L-alanine degradation via dehydrogenase pathway in Paenibacillus agilis

Class: Amino-acid degradation. Proteins placed by automatic annotation (unreviewed entries).

Sub-pathway: NH(3) and pyruvate from L-alanine
Step 1 of 1: alanine dehydrogenase (EC 1.4.1.1). Genes: ald (FPZ44_06250, A0A559J436)
  L-alanine + NAD(+) + H2O = pyruvate + NH4(+) + NADH + H(+) [RHEA:18405]
